EMBL GEMs Nocardia jejuensis NBRC 103114: Arginine and proline metabolism
Organism: Nocardia jejuensis NBRC 103114
34 reactions and 36 genes.
The model file names no subsystems; reactions are grouped by the subsystem or pathway that their identifiers have in BiGG, VMH, KEGG or MetaCyc, so a group may be only a fragment of its pathway.

reaction | equation | compartment | EC | gene rule | PMID
ACODA: Acetylornithine deacetylase | N2-Acetyl-L-ornithine + H2O => Acetate + Ornithine | cytosol | 3.5.1.16 | WP_084477684.1 | -
OCBT: Ornithine carbamoyltransferase | Carbamoyl phosphate + Ornithine <=> L-Citrulline + H+ + Phosphate | cytosol | 2.1.3.3 | WP_067697578.1 | -
ARGSS: Argininosuccinate synthase | L-Aspartate + ATP + L-Citrulline => AMP + N(omega)-(L-Arginino)succinate + H+ + Diphosphate | cytosol | 6.3.4.5 | WP_067697590.1 | -
ARGSL: Argininosuccinate lyase | N(omega)-(L-Arginino)succinate <=> L-Arginine + Fumarate | cytosol | 4.3.2.1 | WP_067697594.1 | -
ARGDC: Arginine decarboxylase | L-Arginine + H+ => Agmatine + CO2 | cytosol | 4.1.1.19 | - | -
ORNCD: Ornithine cyclodeaminase | Ornithine => Ammonium + L-Proline | cytosol | 4.3.1.12 | WP_067698006.1 | -
PROD2: Proline dehydrogenase | FAD + L-Proline => 1-Pyrroline-5-carboxylate + FADH2 + H+ | cytosol | 1.5.99.8 | WP_067687103.1 | -
P5CD: 1-pyrroline-5-carboxylate dehydrogenase | 1-Pyrroline-5-carboxylate + 2 H2O + NAD+ => L-Glutamate + H+ + NADH | cytosol | 1.5.1.12 | WP_067688311.1 | -
ACGS: N-acetylglutamate synthase | Acetyl-CoA + L-Glutamate => N-Acetyl-L-glutamate + CoA + H+ | cytosol | 2.3.1.1 | WP_067697570.1 or WP_067705054.1 | -
ACGK: Acetylglutamate kinase | N-Acetyl-L-glutamate + ATP => N-Acetyl-L-glutamyl 5-phosphate + ADP | cytosol | 2.7.2.8 | WP_067697573.1 | -
AGPR: N-acetyl-g-glutamyl-phosphate reductase | N-Acetyl-L-glutamate 5-semialdehyde + NADP+ + Phosphate <=> N-Acetyl-L-glutamyl 5-phosphate + H+ + NADPH | cytosol | 1.2.1.38 | WP_067697568.1 | -
ACOTA: Acetylornithine transaminase | N2-Acetyl-L-ornithine + 2-Oxoglutarate <=> N-Acetyl-L-glutamate 5-semialdehyde + L-Glutamate | cytosol | 2.6.1.11 | WP_067697575.1 or WP_067698872.1 | -
NACODA: N-acetylornithine deacetylase | N-Acetyl-L-glutamate 5-semialdehyde + H2O => Acetate + L-Glutamate 5-semialdehyde | cytosol | - | WP_084477684.1 | -
G5SADs: L-glutamate 5-semialdehyde dehydratase (spontaneous) | L-Glutamate 5-semialdehyde => 1-Pyrroline-5-carboxylate + H+ + H2O | cytosol | - | none (spontaneous) | -
P5CR: Pyrroline-5-carboxylate reductase | 1-Pyrroline-5-carboxylate + 2 H+ + NADPH => NADP+ + L-Proline | cytosol | 1.5.1.2 | WP_067703169.1 | -
P5CRx: Pyrroline-5-carboxylate reductase(nadh) | 1-Pyrroline-5-carboxylate + 2 H+ + NADH => NAD+ + L-Proline | cytosol | 1.5.99.8 | WP_067703169.1 | -
GLU5K: Glutamate 5-kinase | ATP + L-Glutamate => ADP + L-Glutamate 5-phosphate | cytosol | 2.7.2.11 | WP_067692822.1 | -
G5SD: Glutamate-5-semialdehyde dehydrogenase | L-Glutamate 5-phosphate + H+ + NADPH => L-Glutamate 5-semialdehyde + NADP+ + Phosphate | cytosol | 1.2.1.41 | WP_067692254.1 | -
G5SD2: Glutamate 5 semialdehyde dehydrogenase | L-Glutamate 5-phosphate + H+ + NADH => L-Glutamate 5-semialdehyde + NAD+ + Phosphate | cytosol | 1.2.1.41 | WP_067692254.1 | -
UNK3: 2-keto-4-methylthiobutyrate transamination | L-Glutamate + 2-keto-4-methylthiobutyrate => 2-Oxoglutarate + L-Methionine | cytosol | 2.6.1.5, 2.6.1.57 | WP_067687751.1 | -
ABTA: 4-aminobutyrate transaminase | 4-Aminobutanoate + 2-Oxoglutarate => L-Glutamate + Succinic semialdehyde | cytosol | 2.6.1.19 | WP_067695566.1 or WP_067698401.1 or WP_067698872.1 | -
GHBDHx: Gamma-hydroxybutyrate dehydrogenase (NADH) | H+ + NADH + Succinic semialdehyde <=> Gamma-hydroxybutyrate + NAD+ | cytosol | 1.1.1.61 | WP_084477724.1 | -
SSALx: Succinate-semialdehyde dehydrogenase (NAD) | H2O + NAD+ + Succinic semialdehyde => 2 H+ + NADH + Succinate | cytosol | 1.2.1.24 | WP_067686405.1 or WP_067693722.1 or WP_067695568.1 or WP_084479222.1 or (WP_067686035.1 and WP_084479222.1) | -
SSALy: Succinate-semialdehyde dehydrogenase (NADP) | H2O + NADP+ + Succinic semialdehyde => 2 H+ + NADPH + Succinate | cytosol | 1.2.1.79 | WP_067686035.1 or WP_067686405.1 or WP_067693829.1 or WP_067695568.1 or WP_067703627.1 or WP_084479222.1 or (WP_067686035.1 and WP_084479222.1) | -
PTRCTA: Putrescine Transaminase | 2-Oxoglutarate + Putrescine => 4-Aminobutanal + L-Glutamate | cytosol | 2.6.1.82 | - | -
ABUTD: Aminobutyraldehyde dehydrogenase | 4-Aminobutanal + H2O + NAD+ => 4-Aminobutanoate + 2 H+ + NADH | cytosol | 1.2.1.3 | WP_067690364.1 or WP_067695563.1 or WP_067702575.1 | -
ORNDC: Ornithine Decarboxylase | H+ + Ornithine => CO2 + Putrescine | cytosol | 4.1.1.17 | WP_067687385.1 or WP_067700547.1 | -
SPMS: Spermidine synthase | S-Adenosylmethioninamine + Putrescine => 5-Methylthioadenosine + H+ + Spermidine | cytosol | 2.5.1.16 | - | -
MTAP: 5  methylthioadenosine phosphorylase | 5-Methylthioadenosine + Phosphate => Adenine + 5-Methylthio-5-deoxy-D-ribose 1-phosphate | cytosol | 2.4.2.28 | WP_067704229.1 | -
MTRI: 5-methylthioribose-1-phosphate isomerase | 5-Methylthio-5-deoxy-D-ribose 1-phosphate <=> 5-Methylthio-5-deoxy-D-ribulose 1-phosphate | cytosol | 5.3.1.23 | WP_067686015.1 | -
MDRPD: 5-Methylthio-5-deoxy-D-ribulose 1-phosphate dehydratase | 5-Methylthio-5-deoxy-D-ribulose 1-phosphate => H2O + 2,3-diketo-5-methylthio-1-phosphopentane | cytosol | 4.2.1.109 | - | -
DKMPPD3: 2,3-diketo-5-methylthio-1-phosphopentane degradation reaction | 3 H2O + 2 NAD+ + 2,3-diketo-5-methylthio-1-phosphopentane => Formate + 4 H+ + 2 NADH + Phosphate + 2-keto-4-methylthiobutyrate | cytosol | - | - | -
ADMDC: Adenosylmethionine decarboxylase | S-Adenosyl-L-methionine + H+ => S-Adenosylmethioninamine + CO2 | cytosol | 4.1.1.50 | WP_067700300.1 | -
CBPS: Carbamoyl-phosphate synthase (glutamine-hydrolysing) | 2 ATP + L-Glutamine + H2O + Bicarbonate => 2 ADP + Carbamoyl phosphate + L-Glutamate + 2 H+ + Phosphate | cytosol | 6.3.5.5 | WP_067691804.1 | -

Genes: WP_067695566.1, WP_067698401.1, WP_067698872.1, WP_067690364.1, WP_067695563.1, WP_067702575.1, WP_067697573.1, WP_067697570.1, WP_067705054.1, WP_084477684.1, WP_067697575.1, WP_067700300.1, WP_067697568.1, WP_067697594.1, WP_067697590.1, WP_067691804.1, WP_067692254.1, WP_084477724.1, WP_067692822.1, WP_067704229.1, WP_067686015.1, WP_067697578.1, WP_067698006.1, WP_067687385.1, WP_067700547.1, WP_067688311.1, WP_067703169.1, WP_067687103.1, WP_067686405.1, WP_067693722.1, WP_067695568.1, WP_084479222.1, WP_067686035.1, WP_067693829.1, WP_067703627.1, WP_067687751.1